Ubiquinone biosynthesis in Erwinia tasmaniensis Et1/99

Class: Cofactor biosynthesis. Proteins placed by automatic annotation (unreviewed entries).

Member: 4-hydroxybenzoate polyprenyltransferase (EC 2.5.1.39). Genes: ubiA (ETA_31040, B2VKA4)
  all-trans-octaprenyl diphosphate + 4-hydroxybenzoate = 4-hydroxy-3-(all-trans-octaprenyl)benzoate + diphosphate [RHEA:27782]
Other members. Genes: ubiF (ETA_23360, B2VBP0), visC (ETA_28010, B2VF38), visB (ETA_28020, B2VF39), yigP (ETA_02360, B2VG42), ubiK (ETA_04270, B2VGK0)
